AGORA2 Bacteroides luti DSM 26991: Glycolysis/gluconeogenesis
Organism: Bacteroides luti DSM 26991
22 reactions and 21 genes.

reaction | equation | compartment | EC | gene rule | PMID
ACS: Acetyl Coenzyme A Synthetase | Acetate + ATP + CoA => Acetyl-CoA + AMP + Diphosphate | cytosol | 6.2.1.1 | - | -
PDHbr: pyruvate dehydrogenase (dihydrolipoamide) reversible | S-Acetyldihydrolipoamide + CoA <=> Acetyl-CoA + dihydrolipoamide | cytosol | 2.3.1.12 | BUC21_RS05420 | -
PDHc: pyruvate dehydrogenase (dihydrolipoamide dehydrogenase) | dihydrolipoamide + NAD+ => H+ + lipoamide + NADH | cytosol | 1.8.1.4 | BUC21_RS06330 or BUC21_RS05430 | -
ENO: Enolase | D-Glycerate 2-phosphate <=> H2O + Phosphoenolpyruvate | cytosol | 4.2.1.11 | BUC21_RS08320 | -
PYK: Pyruvate Kinase | ADP + H+ + Phosphoenolpyruvate => ATP + Pyruvate | cytosol | 2.7.1.40 | BUC21_RS10740 | -
PPDK: Pyruvate,phosphate dikinase. | ATP + phosphate + Pyruvate => AMP + H+ + Phosphoenolpyruvate + Diphosphate | cytosol | 2.7.9.1 | BUC21_RS00135 | -
PPS: phosphoenolpyruvate synthase | ATP + H2O + Pyruvate => AMP + 2 H+ + Phosphoenolpyruvate + phosphate | cytosol | 2.7.9.2 | BUC21_RS14105 | -
GALM1r: aldose 1-epimerase (glucose), reversible | beta D-glucose <=> D-glucose | cytosol | 5.1.3.3 | BUC21_RS10560 or BUC21_RS10545 or BUC21_RS12380 | -
HEX1: Hexokinase (D-Glucose:ATP) | ATP + D-glucose => ADP + D-Glucose 6-phosphate + H+ | cytosol | 2.7.1.1, 2.7.1.2 | BUC21_RS07565 | -
G6PI: alpha-D-Glucose 6-phosphate ketol-isomerase | D-Glucose 6-phosphate <=> beta-D-glucose 6-phosphate | cytosol | 5.3.1.9 | BUC21_RS04285 | -
G6PI3: beta-D-Glucose 6-phosphate ketol-isomerase | beta-D-glucose 6-phosphate <=> D-Fructose 6-phosphate | cytosol | 5.3.1.9 | BUC21_RS04285 | -
PFK: Phosphofructokinase | ATP + D-Fructose 6-phosphate => ADP + D-Fructose 1,6-bisphosphate + H+ | cytosol | 2.7.1.11 | BUC21_RS09615 or BUC21_RS06915 | -
FBA: Fructose-Bisphosphate Aldolase | D-Fructose 1,6-bisphosphate <=> Dihydroxyacetone phosphate + Glyceraldehyde 3-phosphate | cytosol | 4.1.2.13 | BUC21_RS12635 | -
TPI: Triose-Phosphate Isomerase | Dihydroxyacetone phosphate <=> Glyceraldehyde 3-phosphate | cytosol | 5.3.1.1 | BUC21_RS13675 | -
GAPD: Glyceraldehyde-3-Phosphate Dehydrogenase | Glyceraldehyde 3-phosphate + NAD+ + phosphate <=> 3-Phospho-D-glyceroyl phosphate + H+ + NADH | cytosol | 1.2.1.12, 1.2.1.59 | BUC21_RS10025 | -
PGK: Phosphoglycerate Kinase | 3-Phospho-D-glycerate + ATP <=> 3-Phospho-D-glyceroyl phosphate + ADP | cytosol | 2.7.2.3 | BUC21_RS10375 | -
PGI: Glucose-6-Phosphate Isomerase | D-Glucose 6-phosphate <=> D-Fructose 6-phosphate | cytosol | 5.3.1.9 | BUC21_RS04285 | -
PGMT2: phosphoglucomutase | beta D-Glucose 1-phosphate <=> beta-D-glucose 6-phosphate | cytosol | 5.4.2.2 | BUC21_RS04295 | -
PGMT: Phosphoglucomutase | D-Glucose 1-phosphate <=> D-Glucose 6-phosphate | cytosol | 5.4.2.2, 5.4.2.5, 5.4.2.8 | BUC21_RS16080 | -
HEXb: ATPD-glucose 6-phosphotransferase | ATP + beta D-glucose => ADP + beta-D-glucose 6-phosphate + H+ | cytosol | 2.7.1.1 | BUC21_RS07565 | -
PFK_2: Phosphofructokinase | ATP + D-Tagatose 6-phosphate => ADP + H+ + D-Tagatose 1,6-biphosphate | cytosol | 2.7.1.11 | BUC21_RS09615 or BUC21_RS06915 | -
PGM: Phosphoglycerate Mutase | D-Glycerate 2-phosphate <=> 3-Phospho-D-glycerate | cytosol | 5.4.2.1, 5.4.2.11, 5.4.2.12 | BUC21_RS07300 | -